Threonine and Lysine Metabolism in Vulcanibacillus modesticaldus BR
Subsystem of EMBL GEMs Vulcanibacillus modesticaldus BR, a genome-scale metabolic model of Vulcanibacillus modesticaldus BR. It holds 10 reactions and 10 genes.
The model file names no subsystems; reactions are grouped by the subsystem or pathway that their identifiers have in BiGG, VMH, KEGG or MetaCyc, so a group may be only a fragment of its pathway.

reaction | equation | compartment | EC | gene rule | PMID
Aspartate-semialdehyde dehydrogenase | L-Aspartate 4-semialdehyde + NADP+ + Phosphate ⇌ 4-Phospho-L-aspartate + H+ + NADPH | cytosol | 1.2.1.11 | WP_069655769.1 | -
Aspartate kinase | L-Aspartate + ATP ⇌ 4-Phospho-L-aspartate + ADP | cytosol | 2.7.2.4 | WP_069655770.1 or WP_069655979.1 | -
Dihydrodipicolinate synthase | L-Aspartate 4-semialdehyde + Pyruvate → 2,3-Dihydrodipicolinate + H+ + 2 H2O | cytosol | - | WP_069655804.1 | -
Dihydrodipicolinate reductase (NADPH) | 2,3-Dihydrodipicolinate + H+ + NADPH → NADP+ + 2,3,4,5-Tetrahydrodipicolinate | cytosol | 1.3.1.26 | WP_069655643.1 | -
Tetrahydrodipicolinate succinylase | H2O + Succinyl-CoA + 2,3,4,5-Tetrahydrodipicolinate → CoA + N-Succinyl-2-L-amino-6-oxoheptanedioate | cytosol | 2.3.1.117 | - | -
Succinyldiaminopimelate transaminase | 2-Oxoglutarate + N-Succinyl-LL-2,6-diaminoheptanedioate ⇌ L-Glutamate + N-Succinyl-2-L-amino-6-oxoheptanedioate | cytosol | 2.6.1.17 | WP_069657068.1 | -
Succinyl-diaminopimelate desuccinylase | H2O + N-Succinyl-LL-2,6-diaminoheptanedioate → LL-2,6-Diaminoheptanedioate + Succinate | cytosol | 3.5.1.18 | WP_069657382.1 | -
Diaminopimelate epimerase | LL-2,6-Diaminoheptanedioate ⇌ Meso-2,6-Diaminoheptanedioate | cytosol | 5.1.1.7 | WP_069657069.1 | -
Diaminopimelate decarboxylase | Meso-2,6-Diaminoheptanedioate + H+ → CO2 + L-Lysine | cytosol | 4.1.1.20 | WP_069657458.1 | -
Lysine decarboxylase | H+ + L-Lysine → 1,5-Diaminopentane + CO2 | cytosol | 4.1.1.18 | WP_069655809.1 | -